Organism: Achlya hypogyna. Proteins placed by automatic annotation (unreviewed entries).

Sub-pathway: L-valine from pyruvate
Step 1 of 4: acetolactate synthase (EC 2.2.1.6). Genes: ACHHYP_05706 (A0A1V9YWM1)
  2 pyruvate + H(+) = (2S)-2-acetolactate + CO2 [RHEA:25249]
Step 3 of 4: dihydroxy-acid dehydratase (EC 4.2.1.9). Genes: ACHHYP_13857 (A0A1V9YER3)
  (2R)-2,3-dihydroxy-3-methylbutanoate = 3-methyl-2-oxobutanoate + H2O [RHEA:24809]
  (2R,3R)-2,3-dihydroxy-3-methylpentanoate = (S)-3-methyl-2-oxopentanoate + H2O [RHEA:27694]

Not placed at a step:
Other members. Genes: ACHHYP_09934 (A0A1V9YM60), ACHHYP_02737 (A0A1V9Z5T2)

Pathway: L-valine biosynthesis (amino-acid biosynthesis) in Achlya hypogyna.
